L-arginine biosynthesis in Thermus filiformis

Class: Amino-acid biosynthesis. Proteins placed by automatic annotation (unreviewed entries).

Sub-pathway: N(2)-acetyl-L-ornithine from L-glutamate
Step 1 of 4: amino-acid N-acetyltransferase (EC 2.3.1.1); glutamate N-acetyltransferase (EC 2.3.1.35). Genes: argJ (THFILI_09740, A0A0A2WSJ9)
  L-glutamate + acetyl-CoA = N-acetyl-L-glutamate + CoA + H(+) [RHEA:24292]
  N(2)-acetyl-L-ornithine + L-glutamate = N-acetyl-L-glutamate + L-ornithine [RHEA:15349]
Step 2 of 4: acetylglutamate kinase (EC 2.7.2.8). Genes: argB (THFILI_04140, A0A0A2XBS0)
  N-acetyl-L-glutamate + ATP = N-acetyl-L-glutamyl 5-phosphate + ADP [RHEA:14629]
Step 3 of 4: N-acetyl-gamma-glutamyl-phosphate reductase (EC 1.2.1.38). Genes: argC (THFILI_09735, A0A0D6XBV8)
  N-acetyl-L-glutamate 5-semialdehyde + phosphate + NADP(+) = N-acetyl-L-glutamyl 5-phosphate + NADPH + H(+) [RHEA:21588]

Sub-pathway: carbamoyl phosphate from bicarbonate
Step 1 of 1: carbamoyl-phosphate synthase (glutamine-hydrolyzing) (EC 6.3.5.5). Genes: carA (THFILI_09265, A0A0D6X9B3)
  hydrogencarbonate + L-glutamine + 2 ATP + H2O = carbamoyl phosphate + L-glutamate + 2 ADP + phosphate + 2 H(+) [RHEA:18633]
  L-glutamine + H2O = L-glutamate + NH4(+) [RHEA:15889]
Step 1 of 1: carbamoyl-phosphate synthase (glutamine-hydrolyzing) (EC 6.3.5.5); carbamoyl-phosphate synthase (ammonia) (EC 6.3.4.16). Genes: carB (THFILI_06735, A0A0A2WSP1)
  hydrogencarbonate + L-glutamine + 2 ATP + H2O = carbamoyl phosphate + L-glutamate + 2 ADP + phosphate + 2 H(+) [RHEA:18633]
  hydrogencarbonate + NH4(+) + 2 ATP = carbamoyl phosphate + 2 ADP + phosphate + 2 H(+) [RHEA:18029]

Sub-pathway: L-arginine from L-ornithine and carbamoyl phosphate
Step 2 of 3: argininosuccinate synthase (EC 6.3.4.5). Genes: argG (THFILI_09240, A0A0A2X714)
  L-citrulline + L-aspartate + ATP = 2-(N(omega)-L-arginino)succinate + AMP + diphosphate + H(+) [RHEA:10932]
Step 3 of 3: argininosuccinate lyase (EC 4.3.2.1). Genes: argH (THFILI_09245, A0A0A2WRU7)
  2-(N(omega)-L-arginino)succinate = fumarate + L-arginine [RHEA:24020]

Not placed at a step:
Other members. Genes: argR (THFILI_08575, A0A0A2WMM0), THFILI_07520 (A0A0D6XB44)
